L-valine biosynthesis in Stenomitos frigidus ULC18

Class: Amino-acid biosynthesis. Proteins placed by automatic annotation (unreviewed entries).

Sub-pathway: L-valine from pyruvate
Step 1 of 4: acetolactate synthase (EC 2.2.1.6). Genes: ilvB (C7B82_18815, A0A2T1E1V1), C7B82_13820 (A0A2T1E6H7)
  2 pyruvate + H(+) = (2S)-2-acetolactate + CO2 [RHEA:25249]
Step 2 of 4: ketol-acid reductoisomerase (NADP(+)) (EC 1.1.1.86); ketol-acid reductoisomerase [NAD(P)(+)] (EC 1.1.1.383). Genes: ilvC (C7B82_02595, A0A2T1ENQ9)
  (2R)-2,3-dihydroxy-3-methylbutanoate + NADP(+) = (2S)-2-acetolactate + NADPH + H(+) [RHEA:22068]
  (2R,3R)-2,3-dihydroxy-3-methylpentanoate + NADP(+) = (S)-2-ethyl-2-hydroxy-3-oxobutanoate + NADPH + H(+) [RHEA:13493]
Step 3 of 4: dihydroxy-acid dehydratase (EC 4.2.1.9). Genes: ilvD (C7B82_00035, A0A2T1ESX7)
  (2R,3R)-2,3-dihydroxy-3-methylpentanoate = (S)-3-methyl-2-oxopentanoate + H2O [RHEA:27694]
  (2R)-2,3-dihydroxy-3-methylbutanoate = 3-methyl-2-oxobutanoate + H2O [RHEA:24809]
Step 4 of 4: branched-chain-amino-acid transaminase (EC 2.6.1.42). Genes: ilvE (C7B82_16840, A0A2T1E322)
  L-valine + 2-oxoglutarate = 3-methyl-2-oxobutanoate + L-glutamate [RHEA:24813]
  L-isoleucine + 2-oxoglutarate = (S)-3-methyl-2-oxopentanoate + L-glutamate [RHEA:24801]
  L-leucine + 2-oxoglutarate = 4-methyl-2-oxopentanoate + L-glutamate [RHEA:18321]
